Organism: Camelina sativa
Source: PlantRegMap
Method: promoter motif matches that lie in conserved elements or pass the FunTFBS conservation filter

Targets with a functional binding site (FunTFBS) (971):
Csa00566s170, Csa17g029160, Csa03g036040, Csa08g060800, Csa08g052230, Csa06g005630, Csa16g012660, Csa11g070280, Csa07g060280, Csa10g030170, Csa20g020590, Csa09g088840, Csa15g008590, Csa11g071160, Csa00556s010, Csa10g004330, Csa17g059390, Csa04g033670, Csa01g019090, Csa01g003010, Csa08g001170, Csa18g037600, Csa04g055840, Csa12g001280, Csa08g056600,
Csa20g015180, Csa19g028770, Csa10g001690, Csa13g056870, Csa03g013550, SAMTL, Csa14g023540, Csa18g035630, Csa13g021390, Csa05g075000, Csa05g043250, Csa14g021180, Csa18g033670, Csa03g032790, Csa05g093140, Csa06g048520, Csa07g004310, Csa13g013330, Csa07g019200, Csa15g005160, Csa09g044030, Csa14g061840, Csa17g094100, Csa09g031760, Csa04g016460,
Csa03g055350, Csa08g063620, Csa14g037570, Csa04g002170, Csa05g094360, Csa19g022030, Csa06g039500, Csa16g041470, Csa17g083230, Csa04g043650, Csa06g002810, Csa16g047330, Csa11g059670, Csa10g039980, Csa01g008270, Csa19g025290, Csa10g051670, Csa04g057590, Csa20g003570, Csa05g003060, Csa19g026490, Csa14g041740, Csa01g007800, Csa13g055540, Csa14g067490,
Csa14g021710, Csa12g014290, Csa11g024890, Csa06g026480, Csa09g083810, Csa02g006060, Csa08g054800, Csa13g002370, Csa02g069820, Csa09g003200, Csa20g001500, Csa07g057250, Csa03g025950, Csa20g074730, Csa11g011800, Csa11g049690, Csa16g009530, Csa03g036100, Csa08g052690, Csa01g017400, Csa13g013890, Csa07g060190, Csa18g038960, Csa03g012270, Csa10g004740,
Csa17g050450, Csa11g032730, Csa11g103670, Csa19g010360, Csa15g058500, Csa05g018580, Csa09g050590, Csa15g026880, Csa11g083070, Csa07g032870, Csa01g002230, Csa07g003870, Csa10g032880, Csa05g039870, Csa03g018740, Csa20g001420, Csa04g045120, Csa01g041660, Csa16g028530, Csa07g037850, Csa13g016790, Csa11g035360, Csa19g057570, Csa15g008220, Csa20g041180,
Csa09g087080, Csa04g054930, Csa02g075560, Csa03g019820, Csa19g010390, Csa16g006360, Csa01g002240, Csa09g077880, Csa11g072050, Csa06g027470, Csa03g017750, Csa05g021200, Csa09g091750, Csa05g002830, Csa10g042570, Csa10g004260, Csa16g008150, Csa10g027540, Csa03g052840, Csa20g017300, Csa06g050300, Csa08g006540, Csa20g001840, Csa02g007980, Csa00567s030,
Csa10g013610, Csa14g031680, Csa11g088820, Csa14g018220, Csa06g016880, Csa02g062270, Csa11g094390, Csa11g024930, Csa14g023550, Csa12g028060, Csa08g017810, Csa02g019820, Csa16g012020, Csa04g024760, Csa14g023890, Csa17g080600, Csa13g003390, Csa10g009770, Csa05g089640, Csa11g025920, Csa08g007190, Csa20g023740, Csa05g034720, Csa10g044800, Csa11g041500,
Csa13g048600, Csa08g012030, Csa05g007680, Csa05g016890, Csa17g040630, Csa12g042190, Csa17g012420, Csa04g049530, Csa04g043420, Csa13g044850, Csa06g001600, Csa06g019830, Csa06g002070, Csa18g024870, Csa17g059790, Csa01g006400, Csa19g035560, Csa10g024780, Csa14g042290, Csa16g038100, Csa03g001190, Csa14g018950, Csa20g024550, Csa15g073890, Csa20g001990,
Csa08g001360, Csa16g055310, Csa09g050100, Csa12g009250, Csa05g024580, Csa12g003690, Csa03g040510, Csa08g061940, Csa01g001250, Csa11g087270, Csa19g052380, Csa06g025830, Csa18g031350, Csa16g034520, Csa11g061660, Csa01g009400, Csa15g019260, Csa16g009200, Csa09g059390, Csa04g038710, Csa20g040870, Csa04g029060, Csa14g024750, Csa12g033810, Csa08g017880,
Csa15g021480, Csa05g017460, Csa17g095500, Csa15g007260, Csa00486s070, Csa17g015760, Csa06g029260, Csa01g010830, Csa15g039310, Csa03g047080, Csa02g075930, Csa05g014040, Csa12g004380, Csa15g024930, Csa05g012410, Csa08g038990, Csa05g044500, Csa16g048650, Csa16g030560, Csa13g009170, Csa17g033920, Csa11g006110, Csa15g021250, Csa16g036510, Csa20g081290,
Csa01g001240, Csa07g059060, Csa18g038770, Csa10g003340, Csa09g085740, Csa10g031470, Csa14g064880, Csa01g006100, Csa18g003120, Csa04g008050, Csa09g095210, Csa01g007870, Csa18g035260, Csa00590s040, Csa06g052780, Csa05g093120, Csa01g006840, Csa16g050910, Csa06g033910, Csa02g075850, Csa08g017990, Csa08g015340, Csa17g076550, Csa00487s050, Csa07g062780,
Csa10g013880, Csa08g005030, Csa09g071180, Csa07g062550, Csa18g028570, Csa14g005890, Csa09g011360, Csa14g010130, Csa01g013510, Csa15g023700, Csa08g005560, Csa07g063740, Csa10g001330, Csa20g019150, Csa12g079640, Csa12g068260, Csa11g053450, Csa13g034230, Csa15g071570, Csa05g060820, Csa06g032820, Csa14g014580, Csa02g035410, Csa12g046880, Csa14g051020,
Csa17g009570, Csa06g039680, Csa05g021600, Csa06g021150, Csa15g003100, Csa13g008520, Csa05g009210, Csa16g049550, Csa17g022660, Csa09g041170, Csa08g001640, Csa09g077770, Csa04g044750, Csa02g059820, Csa09g005100, Csa15g034730, Csa12g069730, Csa16g043220, Csa17g062180, Csa10g047030, Csa19g007470, Csa13g017840, Csa04g055560, Csa07g048440, Csa02g073080,
Csa07g015640, Csa13g002940, Csa18g031830, Csa02g074260, Csa07g008820, Csa18g028640, Csa14g022260, Csa14g036400, Csa02g058210, Csa05g018730, Csa01g017390, Csa11g088940, Csa12g036650, Csa15g002670, Csa10g020230, Csa06g044980, Csa10g022960, Csa13g015780, Csa06g040560, Csa09g081030, Csa15g023120, Csa12g069530, Csa11g103340, Csa08g005050, Csa19g025760,
Csa07g044500, Csa07g036850, Csa10g016990, Csa13g021810, Csa07g004730, Csa16g046740, Csa11g104640, Csa12g008630, Csa11g100220, Csa12g049850, Csa01g021720, Csa09g053610, Csa15g011120, Csa16g012650, Csa16g028480, Csa10g027320, Csa11g092790, Csa02g035000, Csa10g007680, Csa16g037900, Csa02g055570, Csa06g038000, Csa14g037700, Csa13g009810, Csa01g003440,
Csa07g004960, Csa01g024900, Csa18g018910, Csa18g023130, Csa20g055420, Csa07g046140, Csa03g005220, Csa17g094580, Csa11g098720, Csa16g016050, Csa20g001030, Csa20g058890, Csa19g054760, Csa16g015510, Csa09g074080, Csa11g098820, Csa02g001500, Csa11g059280, Csa19g013280, Csa13g018050, Csa19g002560, AGP2, Csa15g027250, Csa18g016030, Csa12g014390,
Csa09g071910, Csa13g014650, Csa03g014050, Csa08g001520, Csa07g058120, Csa16g052590, Csa06g031310, Csa18g011220, Csa08g008690, Csa19g024880, Csa03g005310, Csa03g023690, Csa05g090130, Csa16g029130, Csa09g058070, Csa17g095650, Csa20g023450, Csa01g012460, Csa13g033840, Csa18g038530, Csa06g004680, Csa09g098760, Csa14g012140, Csa08g044590, Csa12g069850,
Csa13g041450, Csa04g053970, Csa08g007970, Csa08g008270, Csa08g052900, Csa12g009390, Csa07g010840, Csa09g099460, Csa01g011480, Csa07g059790, Csa16g050260, Csa15g041840, Csa05g081740, Csa01g008180, Csa10g006950, Csa14g001780, Csa16g023080, Csa06g016960, Csa06g027800, Csa02g064640, Csa00470s040, Csa11g044820, Csa16g008950, Csa14g002300, Csa20g036480,
Csa09g096160, Csa17g007950, Csa01g003650, Csa10g004670, Csa07g038820, Csa01g024890, Csa16g027980, Csa14g064870, Csa04g053150, Csa07g052640, Csa14g008190, Csa15g022920, Csa13g020980, Csa13g014760, Csa15g082370, Csa14g049650, Csa17g024730, Csa20g050470, Csa03g051180, Csa06g042820, Csa11g017500, Csa11g016740, Csa05g002410, Csa06g037630, Csa04g038050,
Csa17g026910, Csa10g003940, Csa14g064690, Csa06g029030, Csa17g002120, Csa03g051070, Csa17g025690, Csa08g059420, Csa10g036050, Csa02g005270, Csa09g098850, Csa02g074800, Csa07g010600, Csa13g028880, Csa08g005320, Csa02g028550, Csa09g064100, Csa11g066300, Csa10g022880, Csa06g041010, Csa03g018040, Csa10g013280, Csa09g092210, Csa11g012260, Csa16g009440,
Csa15g020040, Csa15g030980, Csa11g009350, Csa18g038430, Csa02g071930, Csa05g068860, Csa11g013420, Csa11g055680, Csa04g034870, Csa02g058230, Csa11g034460, Csa08g005060, Csa01g012430, Csa01g012420, Csa09g070470, Csa09g081240, Csa05g092710, Csa02g075960, Csa08g023210, Csa14g049670, Csa05g080040, Csa11g053740, Csa20g055670, Csa16g043330, Csa05g026900,
Csa11g037190, Csa11g091270, Csa14g022120, Csa04g066590, Csa07g034590, Csa05g002270, Csa11g027930, Csa03g053030, Csa09g021320, Csa13g056480, Csa16g020070, Csa07g001450, Csa14g043400, Csa04g015900, Csa13g018400, Csa07g032820, Csa08g044430, Csa06g053760, Csa07g037180, Csa10g004490, Csa14g016980, Csa01g020430, Csa18g018620, Csa11g055500, Csa19g007890,
Csa04g061730, Csa15g010090, Csa18g026440, Csa02g075450, Csa20g038730, Csa07g048080, Csa10g004250, Csa01g040060, Csa20g001390, Csa04g008090, Csa14g041770, Csa00645s010, Csa07g050530, Csa17g051590, Csa16g048690, Csa06g026490, Csa09g077300, Csa18g031840, Csa14g067480, Csa09g048390, Csa02g074810, Csa07g052790, Csa12g044310, Csa07g002310, Csa12g012870,
Csa16g036070, Csa07g023900, Csa02g071090, Csa04g041220, Csa12g029260, Csa19g048530, Csa10g030490, Csa11g015200, Csa11g021170, Csa09g058660, Csa02g058220, Csa08g018700, Csa14g015270, Csa07g046290, Csa05g059330, Csa08g004660, Csa11g058890, Csa19g024710, Csa06g019840, Csa11g016680, Csa13g010430, Csa01g015670, Csa04g043980, Csa03g020790, Csa19g054870,
Csa11g091550, Csa16g016110, Csa03g007360, Csa06g012960, Csa05g092450, Csa08g011170, Csa07g052800, Csa01g003430, Csa16g043860, Csa09g088270, Csa11g101420, Csa07g052820, Csa09g047690, Csa07g058130, Csa09g062150, Csa20g068660, Csa18g021110, Csa01g007740, Csa18g029870, Csa14g055350, Csa16g049770, Csa06g025220, Csa16g055320, Csa11g051930, Csa11g030660,
Csa19g005610, Csa15g020390, Csa16g046330, Csa08g023220, Csa13g010950, Csa17g069240, Csa16g029090, Csa17g019450, Csa07g041010, Csa17g028610, Csa07g034080, Csa09g037050, Csa05g001910, Csa11g009930, Csa08g035270, Csa08g027460, Csa20g034390, Csa14g013660, Csa03g015610, Csa06g050310, Csa12g037090, Csa12g007990, Csa13g029130, Csa06g029470, Csa17g012410,
Csa16g032290, Csa12g001200, Csa17g055490, Csa11g033690, Csa02g071990, Csa14g017690, Csa19g001310, Csa12g078060, Csa01g010150, Csa17g033490, Csa08g059120, Csa13g020320, Csa06g023220, Csa12g075190, Csa08g028150, Csa05g032080, Csa00566s160, Csa20g021300, Csa07g040860, Csa07g059780, Csa12g007790, Csa14g014590, Csa16g044440, Csa10g014290, Csa08g063260,
Csa06g028930, Csa09g014690, Csa17g001970, Csa06g031460, Csa04g013560, Csa04g038940, Csa03g011620, Csa18g032990, Csa18g042240, Csa11g036830, Csa10g017640, Csa01g023840, Csa09g079970, Csa07g047990, Csa04g022300, Csa18g002200, Csa05g093170, Csa11g045220, Csa11g006330, Csa05g092150, Csa10g044830, Csa20g001120, Csa15g054190, Csa00555s110, Csa09g059630,
Csa12g022060, Csa18g039840, Csa11g092410, Csa14g057210, Csa08g018710, Csa16g027900, Csa18g031130, Csa13g007810, Csa11g092800, Csa07g065350, Csa07g046510, Csa05g029800, Csa03g016760, Csa11g033110, Csa09g084220, Csa17g092010, Csa09g064060, Csa03g037240, Csa11g074040, Csa20g038430, Csa10g018870, Csa02g072830, Csa01g022450, Csa07g052810, Csa15g009670,
Csa09g092890, Csa07g037330, Csa19g033910, Csa10g033130, Csa17g024060, Csa17g049950, Csa08g005540, Csa10g039830, Csa17g013250, Csa03g048570, Csa02g074350, Csa20g082200, Csa10g033110, Csa11g089970, Csa02g072770, Csa06g051430, Csa17g034510, Csa07g012940, Csa10g031680, Csa13g019230, Csa12g045620, Csa15g010510, Csa01g023540, Csa19g012380, Csa11g089190,
Csa03g030720, Csa09g069150, Csa04g034710, Csa18g005780, Csa12g074690, Csa06g038400, Csa11g002770, Csa20g046330, Csa14g043960, Csa12g028020, Csa10g026770, Csa13g017020, Csa17g001980, Csa18g034040, Csa10g010690, Csa14g053020, Csa17g029150, Csa12g001300, Csa16g031010, Csa11g033060, Csa11g093610, Csa01g007890, Csa09g022460, Csa10g009190, Csa05g091490,
Csa08g014700, Csa00441s180, Csa02g005820, Csa04g038040, Csa01g036550, Csa07g044490, Csa07g008790, Csa00566s190, Csa08g015040, Csa06g038010, Csa02g065570, Csa15g044490, Csa07g060780, Csa03g025120, Csa19g043750, Csa10g022890, Csa10g001230, Csa17g010270, Csa12g023090, Csa07g003550, Csa11g028090, Csa06g053160, Csa19g053470, Csa17g013260, Csa04g036860,
Csa12g049590, Csa11g072290, Csa11g097120, Csa11g090410, Csa04g051150, Csa17g083070, Csa09g050720, Csa07g057060, Csa13g004060, Csa12g002670, Csa06g017000, Csa04g044370, Csa13g014700, Csa13g052360, Csa11g103810, Csa08g011230, Csa16g023320, Csa12g081790, Csa01g009510, Csa15g010140, Csa09g094460, Csa08g004930, Csa12g029760, Csa17g021920, Csa02g073070,
Csa08g014420, Csa04g053870, Csa12g012980, Csa10g021890, Csa10g049110, Csa18g039300, Csa04g058010, Csa13g055530, Csa09g068910, Csa10g008490, Csa15g023220, Csa05g005490, Csa13g010130, Csa16g009480, Csa19g016650, Csa15g072130, Csa04g037880, Csa07g001580, Csa11g100430, Csa16g005860, Csa07g040050, Csa02g044950, Csa17g023940, Csa10g008310, Csa18g028360,
Csa09g088190, Csa08g007170, Csa18g011210, Csa07g001550, Csa11g092630, Csa02g037960, Csa06g033110, Csa10g040830, Csa01g037920, Csa13g025240, Csa17g034420, Csa07g052240, Csa03g021160, Csa14g055340, Csa16g044460, Csa06g020430, Csa05g003610, Csa16g015430, Csa07g062620, Csa02g075500, Csa12g009400, Csa17g037890, Csa16g005680, Csa01g008170, Csa20g012430,
Csa14g057450, Csa03g005880, Csa06g029580, Csa09g080390, Csa14g018440, Csa20g024930, Csa07g011060, Csa06g027170, Csa03g006670, Csa14g008320, Csa02g028170, Csa14g014620, Csa13g050800, Csa14g042140, Csa16g039850, Csa18g024670, Csa15g021010, Csa07g019640, Csa07g057190, Csa10g047360, Csa02g037970, Csa07g065180, Csa02g059450, Csa03g002010, Csa16g027460,
Csa10g018730, Csa17g034890, Csa01g001370, Csa11g045080, Csa12g031880, Csa04g037890, Csa01g027980, Csa08g014550, Csa16g028790, Csa09g003210, Csa06g025820, Csa20g012190, Csa03g039390, Csa09g086500, Csa03g038270, Csa14g062010, Csa05g012210, Csa20g002690, Csa17g031200, Csa02g044820, Csa20g071850, Csa09g067900, Csa04g038190, Csa06g052770, Csa16g009190,
Csa09g062850, Csa15g018620, Csa03g051630, Csa09g047730, Csa09g048260, Csa13g036250, Csa09g099580, Csa05g067170, Csa18g032290, Csa20g038650, Csa15g084260, Csa16g050790, Csa07g056590, Csa14g009910, Csa16g056340, Csa09g090030, Csa08g015900, Csa06g007210, Csa04g025960, Csa17g001930, Csa20g009550, Csa19g004970, Csa04g044320, Csa08g043740, Csa15g076120,
Csa09g058050, Csa06g048960, Csa03g027240, Csa08g044250, Csa09g083910, Csa19g035470, Csa07g040550, Csa05g084960, Csa01g005850, Csa15g031190, Csa12g001190, Csa02g075090, Csa20g063040, Csa05g091460, Csa19g056020, Csa06g051210, Csa11g041590, Csa01g024000, Csa03g014740, Csa18g025220, Csa12g022960

Regulon: Csa09g067350 targets
